Flavin Biosynthesis (SMP0467560)

Organism: Veillonella dispar ATCC 17748
Category: Metabolite Pathway / Metabolic
Propagated by homology from SMP0001985

Summary
The process of flavin biosynthesis starts with GTP being metabolized by interacting with 3 molecules of water through a GTP cyclohydrolase resulting in a release of formic acid, a pyrophosphate, two hydrog ions and 2,5-diamino-6-(5-phospho-D-ribosylamino)pyrimidin-4(3H)-one or 2,5-Diamino-6-hydroxy-4-(5-phosphoribosylamino)pyrimidine. Either of these compounds interacts with a water molecule and a hydrogen ion through a fused diaminohydroxyphosphoribosylaminopyrimidine deaminase / 5-amino-6-(5-phosphoribosylamino)uracil reductase resulting in an ammonium and 5-amino-6-(5-phospho-D-ribosylamino)uracil. This compound then interacts with a hydrogen ion through a NADPH dependent fused diaminohydroxyphosphoribosylaminopyrimidine deaminase / 5-amino-6-(5-phosphoribosylamino)uracil reductase resulting in the release of a NADP and a 5-amino-6-(5-phospho-D-ribitylamino)uracil. This compound then interacts with a water molecule through a 5-amino-6-(5-phospho-D-ribitylamino)uracil phosphatase resulting in a release of a phosphate, and a 5-amino-6-(D-ribitylamino)uracil. D-ribulose 5-phosphate interacts with a3,4-dihydroxy-2-butanone 4-phosphate synthase resulting in the release of formic acid, a hydrogen ion and 1-deoxy-L-glycero-tetrulose 4-phosphate. A 5-amino-6-(D-ribitylamino)uracil and 1-deoxy-L-glycero-tetrulose 4-phosphate interact through a 6,7-dimethyl-8-ribityllumazine synthase resulting in the release of 2 water molecules, a phosphate, a hydrogen ion and a 6,7-dimethyl-8-(1-D-ribityl)lumazine. The latter compound then interacts with a hydrogen ion through a riboflavin synthase resulting in the release of a riboflavin and a 5-amino-6-(d-ribitylamino)uracil. The riboflavin is then phosphorylated through an ATP dependent riboflavin kinase resulting in the release of a ADP, a hydrogen ion and a FLAVIN MONONUCLEOTIDE. The flavin mononucleotide interad with a hydrogen ion and an ATP through the riboflavin kinase resulting in the release of a pyrophosphate and Flavin Adenine dinucleotide. This compound is then exported into the periplasm through a FMN/FAD exporter.

Reactions among these elements
1. 6,7-Dimethyl-8-(1-D-ribityl)lumazine + Hydrogen Ion => Riboflavin + 5-Amino-6-ribitylamino uracil; enzyme: riboflavin synthase
2. 5-Amino-6-ribitylamino uracil + 3,4-Dihydroxy-2-butanone-4-P => 6,7-Dimethyl-8-(1-D-ribityl)lumazine + 2 Water + Phosphate; enzyme: riboflavin synthase

Proteins
GTP cyclohydrolase 1; Riboflavin biosynthesis protein ribD; riboflavin synthase; Queuine tRNA-ribosyltransferase; Reductase

Genes in the diagram
folE, ribD, ribE, ribF

Compounds and other labels in the diagram
1-Deoxy-L-glycero-tetrulose 4-phosphate; 2,5-Diamino-6-(5'-phosphoribosylamino)-4-pyrimidineone; 2,5-Diamino-6-hydroxy-4-(5-phosphoribosylamino)pyrimidine; 3,4-Dihydroxy-2-butanone-4-P; 4Fe-4S; 5-Amino-6-(5'-phosphoribitylamino)uracil; 5-Amino-6-(5'-phosphoribosylamino)uracil; 5-Amino-6-ribitylamino uracil; 6,7-Dimethyl-8-(1-D-ribityl)lumazine; Adenosine diphosphate; Adenosine triphosphate; Ammonium; D-Ribulose 5-phosphate; FAD; Flavin Mononucleotide; Formic acid; Guanosine triphosphate; Hydrogen Ion; Magnesium; NADP; NADPH; Phosphate; Protein; Pyrophosphate; Riboflavin; Riboflavin reduced; Siroheme; Water